Dopamine biosynthesis in Callorhinus ursinus

Class: Catecholamine biosynthesis. Proteins placed by automatic annotation (unreviewed entries).

Sub-pathway: dopamine from L-tyrosine
Step 1 of 2: tyrosine 3-monooxygenase (EC 1.14.16.2). Genes: TH (A0A3Q7PMX2)
  (6R)-L-erythro-5,6,7,8-tetrahydrobiopterin + L-tyrosine + O2 = (4aS,6R)-4a-hydroxy-L-erythro-5,6,7,8-tetrahydrobiopterin + L-dopa [RHEA:18201]
